Organism: Clostridium luticellarii. Proteins placed by automatic annotation (unreviewed entries).

Sub-pathway: L-cysteine from L-serine
Step 1 of 2: serine O-acetyltransferase (EC 2.3.1.30). Genes: cysE_1 (CLLU_02970, A0A2T0BSG7)
  L-serine + acetyl-CoA = O-acetyl-L-serine + CoA [RHEA:24560]
Step 2 of 2: cysteine synthase (EC 2.5.1.47). Genes: mccA_1 (CLLU_17650, A0A2T0BN52), cysK (CLLU_02960, A0A2T0BSJ9)
  O-acetyl-L-serine + hydrogen sulfide = L-cysteine + acetate [RHEA:14829]

Pathway: L-cysteine biosynthesis (amino-acid biosynthesis) in Clostridium luticellarii.
